Regulon: Zpz_sc00166.1.g00010.1.sm.mk targets (part 1 of 7)
Species: Zoysia pacifica
Database: PlantRegMap

Genes with the motif in their promoter (5736):
Zpz_sc00001.1.g00070.1.sm.mk, Zpz_sc00001.1.g00080.1.am.mk, Zpz_sc00001.1.g00210.1.sm.mkhc, Zpz_sc00001.1.g00220.1.sm.mk, Zpz_sc00001.1.g00270.1.sm.mk, Zpz_sc00001.1.g00300.1.am.mk, Zpz_sc00001.1.g00320.1.sm.mk, Zpz_sc00001.1.g00500.1.sm.mk, Zpz_sc00001.1.g00610.1.am.mkhc, Zpz_sc00001.1.g00760.1.sm.mkhc, Zpz_sc00001.1.g00820.1.sm.mk, Zpz_sc00001.1.g00830.1.am.mk, Zpz_sc00001.1.g00870.1.sm.mkhc, Zpz_sc00001.1.g00880.1.sm.mk, Zpz_sc00001.1.g01030.1.sm.mk, Zpz_sc00001.1.g01040.1.am.mkhc, Zpz_sc00001.1.g01120.1.am.mkhc, Zpz_sc00001.1.g01230.1.sm.mkhc, Zpz_sc00001.1.g01290.1.am.mk, Zpz_sc00001.1.g01360.1.am.mk, Zpz_sc00001.1.g01480.1.sm.mk, Zpz_sc00001.1.g01620.1.am.mk, Zpz_sc00001.1.g01630.1.sm.mk, Zpz_sc00001.1.g01660.1.am.mkhc, Zpz_sc00001.1.g01830.1.sm.mkhc,
Zpz_sc00001.1.g02040.1.am.mk, Zpz_sc00001.1.g02090.1.am.mk, Zpz_sc00001.1.g02230.1.am.mk, Zpz_sc00001.1.g02300.1.am.mk, Zpz_sc00001.1.g02710.1.sm.mkhc, Zpz_sc00001.1.g02730.1.am.mk, Zpz_sc00001.1.g02770.1.am.mk, Zpz_sc00001.1.g03070.1.am.mk, Zpz_sc00001.1.g03150.1.am.mk, Zpz_sc00001.1.g03350.1.sm.mk, Zpz_sc00001.1.g03390.1.am.mk, Zpz_sc00002.1.g00180.1.am.mk, Zpz_sc00002.1.g00350.1.am.mk, Zpz_sc00002.1.g00550.1.am.mk, Zpz_sc00002.1.g00560.1.am.mkhc, Zpz_sc00002.1.g00600.1.sm.mk, Zpz_sc00002.1.g00650.1.sm.mk, Zpz_sc00002.1.g00680.1.sm.mk, Zpz_sc00002.1.g00760.1.am.mk, Zpz_sc00002.1.g01140.1.am.mk, Zpz_sc00002.1.g01170.1.am.mk, Zpz_sc00002.1.g01470.1.sm.mk, Zpz_sc00002.1.g01500.1.am.mk, Zpz_sc00003.1.g00040.1.am.mk, Zpz_sc00003.1.g00060.1.am.mk,
Zpz_sc00003.1.g00070.1.am.mk, Zpz_sc00003.1.g00080.1.sm.mk, Zpz_sc00003.1.g00100.1.sm.mkhc, Zpz_sc00003.1.g00190.1.am.mk, Zpz_sc00003.1.g00340.1.sm.mkhc, Zpz_sc00003.1.g00350.1.sm.mk, Zpz_sc00003.1.g00550.1.am.mk, Zpz_sc00003.1.g00750.1.sm.mkhc, Zpz_sc00003.1.g00770.1.am.mk, Zpz_sc00003.1.g00780.1.am.mk, Zpz_sc00003.1.g01120.1.sm.mkhc, Zpz_sc00003.1.g01160.1.sm.mk, Zpz_sc00003.1.g01280.1.am.mk, Zpz_sc00003.1.g01360.1.sm.mkhc, Zpz_sc00003.1.g01620.1.sm.mkhc, Zpz_sc00003.1.g01630.1.sm.mkhc, Zpz_sc00003.1.g01700.1.sm.mk, Zpz_sc00003.1.g01800.1.am.mk, Zpz_sc00003.1.g02110.1.sm.mk, Zpz_sc00003.1.g02120.1.am.mk, Zpz_sc00004.1.g00180.1.sm.mk, Zpz_sc00004.1.g00250.1.am.mk, Zpz_sc00004.1.g00290.1.am.mk, Zpz_sc00004.1.g00300.1.am.mk, Zpz_sc00004.1.g00450.1.am.mk,
Zpz_sc00004.1.g00550.1.sm.mk, Zpz_sc00004.1.g00640.1.sm.mk, Zpz_sc00004.1.g00920.1.am.mk, Zpz_sc00004.1.g00940.1.am.mk, Zpz_sc00004.1.g01090.1.sm.mk, Zpz_sc00004.1.g01100.1.sm.mkhc, Zpz_sc00004.1.g01210.1.sm.mkhc, Zpz_sc00004.1.g01240.1.am.mk, Zpz_sc00004.1.g01330.1.sm.mk, Zpz_sc00004.1.g01470.1.am.mk, Zpz_sc00004.1.g01550.1.am.mk, Zpz_sc00004.1.g01590.1.am.mk, Zpz_sc00004.1.g01700.1.sm.mk, Zpz_sc00004.1.g01710.1.am.mk, Zpz_sc00004.1.g01790.1.sm.mkhc, Zpz_sc00005.1.g00060.1.am.mk, Zpz_sc00005.1.g00160.1.sm.mkhc, Zpz_sc00005.1.g00190.1.am.mk, Zpz_sc00005.1.g00410.1.am.mk, Zpz_sc00005.1.g00610.1.sm.mk, Zpz_sc00005.1.g00620.1.sm.mkhc, Zpz_sc00005.1.g00720.1.sm.mk, Zpz_sc00006.1.g00290.1.am.mk, Zpz_sc00006.1.g00320.1.am.mk, Zpz_sc00006.1.g00570.1.am.mk,
Zpz_sc00006.1.g00670.1.am.mk, Zpz_sc00007.1.g00120.1.am.mk, Zpz_sc00007.1.g00300.1.am.mk, Zpz_sc00007.1.g00530.1.sm.mk, Zpz_sc00007.1.g00550.1.am.mk, Zpz_sc00007.1.g00600.1.sm.mk, Zpz_sc00007.1.g00660.1.sm.mkhc, Zpz_sc00007.1.g01020.1.am.mk, Zpz_sc00007.1.g01070.1.am.mk, Zpz_sc00007.1.g01190.1.sm.mk, Zpz_sc00007.1.g01230.1.am.mk, Zpz_sc00007.1.g01320.1.am.mkhc, Zpz_sc00007.1.g01420.1.sm.mkhc, Zpz_sc00007.1.g01540.1.am.mk, Zpz_sc00007.1.g01600.1.sm.mk, Zpz_sc00007.1.g01610.1.am.mk, Zpz_sc00007.1.g01720.1.sm.mkhc, Zpz_sc00008.1.g00140.1.sm.mk, Zpz_sc00008.1.g00160.1.am.mk, Zpz_sc00008.1.g00200.1.sm.mk, Zpz_sc00008.1.g00450.1.sm.mk, Zpz_sc00008.1.g00480.1.am.mk, Zpz_sc00008.1.g00560.1.sm.mk, Zpz_sc00008.1.g00740.1.sm.mkhc, Zpz_sc00008.1.g01120.1.am.mk,
Zpz_sc00008.1.g01330.1.am.mk, Zpz_sc00010.1.g00040.1.sm.mk, Zpz_sc00010.1.g00060.1.am.mk, Zpz_sc00010.1.g00070.1.am.mk, Zpz_sc00010.1.g00090.1.am.mk, Zpz_sc00010.1.g00170.1.sm.mk, Zpz_sc00010.1.g00190.1.am.mk, Zpz_sc00010.1.g00240.1.am.mk, Zpz_sc00010.1.g00350.1.am.mk, Zpz_sc00011.1.g00080.1.am.mk, Zpz_sc00011.1.g00230.1.am.mk, Zpz_sc00011.1.g00360.1.am.mk, Zpz_sc00011.1.g00560.1.am.mk, Zpz_sc00011.1.g00740.1.sm.mkhc, Zpz_sc00011.1.g00760.1.sm.mk, Zpz_sc00011.1.g00770.1.sm.mkhc, Zpz_sc00011.1.g00810.1.es.mkhc, Zpz_sc00011.1.g00820.1.sm.mk, Zpz_sc00011.1.g00900.1.am.mk, Zpz_sc00012.1.g00030.1.sm.mk, Zpz_sc00012.1.g00040.1.am.mk, Zpz_sc00012.1.g00270.1.am.mk, Zpz_sc00012.1.g00280.1.am.mk, Zpz_sc00012.1.g00430.1.am.mk, Zpz_sc00012.1.g00520.1.am.mkhc,
Zpz_sc00012.1.g00540.1.am.mkhc, Zpz_sc00012.1.g00670.1.sm.mk, Zpz_sc00012.1.g00820.1.am.mk, Zpz_sc00013.1.g00150.1.sm.mk, Zpz_sc00013.1.g00260.1.am.mk, Zpz_sc00013.1.g00270.1.am.mkhc, Zpz_sc00013.1.g00280.1.sm.mkhc, Zpz_sc00013.1.g00320.1.am.mk, Zpz_sc00013.1.g00330.1.am.mk, Zpz_sc00013.1.g00490.1.am.mk, Zpz_sc00013.1.g00620.1.am.mk, Zpz_sc00013.1.g00630.1.am.mk, Zpz_sc00013.1.g00810.1.am.mk, Zpz_sc00013.1.g00930.1.am.mk, Zpz_sc00013.1.g00980.1.am.mk, Zpz_sc00013.1.g01050.1.sm.mkhc, Zpz_sc00013.1.g01190.1.am.mk, Zpz_sc00013.1.g01280.1.sm.mk, Zpz_sc00013.1.g01390.1.am.mk, Zpz_sc00013.1.g01420.1.sm.mk, Zpz_sc00014.1.g00070.1.am.mk, Zpz_sc00014.1.g00410.1.am.mk, Zpz_sc00014.1.g00490.1.am.mk, Zpz_sc00014.1.g00530.1.am.mk, Zpz_sc00014.1.g00580.1.am.mk,
Zpz_sc00015.1.g00030.1.sm.mkhc, Zpz_sc00015.1.g00120.1.am.mk, Zpz_sc00015.1.g00290.1.sm.mkhc, Zpz_sc00015.1.g00400.1.am.mk, Zpz_sc00015.1.g00630.1.am.mk, Zpz_sc00015.1.g01000.1.am.mk, Zpz_sc00015.1.g01010.1.am.mk, Zpz_sc00015.1.g01100.1.am.mk, Zpz_sc00015.1.g01120.1.sm.mk, Zpz_sc00016.1.g00360.1.sm.mkhc, Zpz_sc00016.1.g00370.1.sm.mk, Zpz_sc00016.1.g00380.1.sm.mk, Zpz_sc00016.1.g00390.1.sm.mk, Zpz_sc00016.1.g00400.1.sm.mk, Zpz_sc00016.1.g00450.1.am.mk, Zpz_sc00016.1.g00790.1.am.mk, Zpz_sc00016.1.g01010.1.am.mk, Zpz_sc00016.1.g01050.1.am.mk, Zpz_sc00016.1.g01130.1.sm.mk, Zpz_sc00016.1.g01530.1.am.mk, Zpz_sc00017.1.g00050.1.sm.mkhc, Zpz_sc00017.1.g00120.1.sm.mk, Zpz_sc00017.1.g00290.1.am.mk, Zpz_sc00017.1.g00360.1.sm.mkhc, Zpz_sc00017.1.g00400.1.sm.mk,
Zpz_sc00017.1.g00430.1.am.mk, Zpz_sc00017.1.g00510.1.sm.mkhc, Zpz_sc00017.1.g00630.1.am.mkhc, Zpz_sc00017.1.g00770.1.sm.mk, Zpz_sc00017.1.g01120.1.am.mkhc, Zpz_sc00017.1.g01160.1.am.mk, Zpz_sc00017.1.g01170.1.am.mk, Zpz_sc00017.1.g01540.1.sm.mk, Zpz_sc00018.1.g00200.1.sm.mk, Zpz_sc00018.1.g00230.1.am.mk, Zpz_sc00018.1.g00580.1.am.mk, Zpz_sc00018.1.g00690.1.am.mk, Zpz_sc00019.1.g00070.1.am.mk, Zpz_sc00019.1.g00160.1.am.mk, Zpz_sc00019.1.g00480.1.sm.mk, Zpz_sc00020.1.g00030.1.am.mk, Zpz_sc00020.1.g00040.1.sm.mkhc, Zpz_sc00020.1.g00100.1.am.mk, Zpz_sc00020.1.g00240.1.sm.mk, Zpz_sc00020.1.g00370.1.am.mk, Zpz_sc00020.1.g00510.1.am.mk, Zpz_sc00020.1.g00560.1.am.mk, Zpz_sc00020.1.g00970.1.sm.mkhc, Zpz_sc00021.1.g00020.1.am.mk, Zpz_sc00021.1.g00040.1.am.mk,
Zpz_sc00021.1.g00060.1.am.mk, Zpz_sc00021.1.g00280.1.sm.mk, Zpz_sc00021.1.g00390.1.sm.mk, Zpz_sc00021.1.g00430.1.am.mk, Zpz_sc00021.1.g00540.1.am.mkhc, Zpz_sc00022.1.g00220.1.sm.mk, Zpz_sc00022.1.g00310.1.sm.mkhc, Zpz_sc00022.1.g00340.1.am.mk, Zpz_sc00022.1.g00530.1.am.mk, Zpz_sc00022.1.g00670.1.am.mkhc, Zpz_sc00022.1.g00720.1.sm.mk, Zpz_sc00022.1.g00780.1.am.mk, Zpz_sc00022.1.g00790.1.am.mk, Zpz_sc00022.1.g00880.1.sm.mk, Zpz_sc00023.1.g00080.1.sm.mk, Zpz_sc00023.1.g00130.1.am.mkhc, Zpz_sc00023.1.g00270.1.am.mk, Zpz_sc00023.1.g00440.1.am.mk, Zpz_sc00024.1.g00270.1.sm.mk, Zpz_sc00024.1.g00350.1.am.mkhc, Zpz_sc00024.1.g00460.1.am.mkhc, Zpz_sc00024.1.g00560.1.sm.mkhc, Zpz_sc00024.1.g00600.1.am.mk, Zpz_sc00024.1.g00640.1.sm.mk, Zpz_sc00025.1.g00100.1.am.mk,
Zpz_sc00025.1.g00180.1.sm.mk, Zpz_sc00025.1.g00230.1.am.mk, Zpz_sc00025.1.g00390.1.am.mk, Zpz_sc00025.1.g00440.1.sm.mk, Zpz_sc00025.1.g00490.1.sm.mkhc, Zpz_sc00026.1.g00240.1.sm.mk, Zpz_sc00026.1.g00250.1.sm.mk, Zpz_sc00026.1.g00260.1.sm.mkhc, Zpz_sc00026.1.g00330.1.sm.mkhc, Zpz_sc00026.1.g00400.1.am.mk, Zpz_sc00026.1.g00410.1.am.mk, Zpz_sc00026.1.g00540.1.am.mk, Zpz_sc00026.1.g00550.1.sm.mk, Zpz_sc00026.1.g00640.1.am.mk, Zpz_sc00026.1.g00700.1.am.mkhc, Zpz_sc00026.1.g00780.1.am.mkhc, Zpz_sc00026.1.g00830.1.am.mk, Zpz_sc00026.1.g00900.1.sm.mkhc, Zpz_sc00026.1.g01020.1.sm.mk, Zpz_sc00026.1.g01110.1.sm.mk, Zpz_sc00026.1.g01120.1.am.mk, Zpz_sc00027.1.g00020.1.am.mk, Zpz_sc00027.1.g00090.1.am.mk, Zpz_sc00027.1.g00100.1.am.mk, Zpz_sc00027.1.g00250.1.sm.mk,
Zpz_sc00027.1.g00340.1.sm.mkhc, Zpz_sc00027.1.g00480.1.am.mk, Zpz_sc00027.1.g00620.1.sm.mkhc, Zpz_sc00027.1.g00720.1.sm.mkhc, Zpz_sc00027.1.g00750.1.am.mk, Zpz_sc00027.1.g00960.1.am.mk, Zpz_sc00028.1.g00070.1.am.mk, Zpz_sc00028.1.g00120.1.am.mk, Zpz_sc00028.1.g00170.1.am.mk, Zpz_sc00028.1.g00350.1.am.mk, Zpz_sc00028.1.g00380.1.am.mk, Zpz_sc00028.1.g00450.1.am.mk, Zpz_sc00029.1.g00130.1.am.mk, Zpz_sc00029.1.g00150.1.es.mkhc, Zpz_sc00029.1.g00200.1.am.mk, Zpz_sc00029.1.g00220.1.sm.mkhc, Zpz_sc00029.1.g00270.1.sm.mkhc, Zpz_sc00029.1.g00430.1.am.mk, Zpz_sc00029.1.g00530.1.sm.mk, Zpz_sc00029.1.g00540.1.am.mk, Zpz_sc00029.1.g00550.1.sm.mk, Zpz_sc00029.1.g00580.1.sm.mk, Zpz_sc00029.1.g00740.1.sm.mk, Zpz_sc00029.1.g00990.1.sm.mk, Zpz_sc00030.1.g00090.1.sm.mk,
Zpz_sc00030.1.g00130.1.am.mk, Zpz_sc00030.1.g00280.1.am.mk, Zpz_sc00030.1.g00560.1.am.mk, Zpz_sc00030.1.g00770.1.sm.mk, Zpz_sc00030.1.g00870.1.am.mk, Zpz_sc00030.1.g00970.1.am.mk, Zpz_sc00030.1.g00990.1.sm.mkhc, Zpz_sc00031.1.g00040.1.sm.mkhc, Zpz_sc00031.1.g00290.1.sm.mkhc, Zpz_sc00031.1.g00310.1.am.mkhc, Zpz_sc00031.1.g00500.1.sm.mk, Zpz_sc00031.1.g00520.1.am.mk, Zpz_sc00031.1.g00730.1.sm.mkhc, Zpz_sc00031.1.g00920.1.am.mkhc, Zpz_sc00031.1.g01000.1.sm.mkhc, Zpz_sc00031.1.g01190.1.sm.mk, Zpz_sc00032.1.g00300.1.am.mk, Zpz_sc00032.1.g00440.1.sm.mk, Zpz_sc00032.1.g00450.1.sm.mk, Zpz_sc00032.1.g00630.1.am.mkhc, Zpz_sc00033.1.g00140.1.am.mk, Zpz_sc00033.1.g00420.1.sm.mk, Zpz_sc00033.1.g00730.1.sm.mk, Zpz_sc00033.1.g00740.1.am.mk, Zpz_sc00033.1.g00920.1.sm.mk,
Zpz_sc00034.1.g00090.1.am.mk, Zpz_sc00034.1.g00300.1.am.mk, Zpz_sc00034.1.g00370.1.am.mk, Zpz_sc00034.1.g00380.1.am.mk, Zpz_sc00034.1.g00770.1.sm.mk, Zpz_sc00034.1.g00800.1.sm.mk, Zpz_sc00034.1.g00850.1.am.mkhc, Zpz_sc00035.1.g00120.1.sm.mkhc, Zpz_sc00035.1.g00170.1.am.mk, Zpz_sc00035.1.g00220.1.sm.mkhc, Zpz_sc00035.1.g00270.1.sm.mk, Zpz_sc00035.1.g00280.1.sm.mk, Zpz_sc00035.1.g00390.1.sm.mkhc, Zpz_sc00035.1.g00600.1.sm.mk, Zpz_sc00035.1.g00630.1.sm.mkhc, Zpz_sc00035.1.g00840.1.am.mk, Zpz_sc00036.1.g00050.1.am.mk, Zpz_sc00036.1.g00060.1.sm.mkhc, Zpz_sc00036.1.g00130.1.am.mk, Zpz_sc00036.1.g00350.1.am.mk, Zpz_sc00036.1.g00360.1.sm.mk, Zpz_sc00036.1.g00390.1.am.mk, Zpz_sc00036.1.g00800.1.sm.mk, Zpz_sc00036.1.g00850.1.sm.mk, Zpz_sc00036.1.g01110.1.sm.mk,
Zpz_sc00037.1.g00110.1.am.mk, Zpz_sc00037.1.g00340.1.sm.mkhc, Zpz_sc00038.1.g00230.1.am.mk, Zpz_sc00039.1.g00100.1.am.mk, Zpz_sc00039.1.g00270.1.am.mk, Zpz_sc00039.1.g00280.1.am.mk, Zpz_sc00039.1.g00320.1.am.mk, Zpz_sc00039.1.g00340.1.am.mk, Zpz_sc00039.1.g00420.1.sm.mkhc, Zpz_sc00039.1.g00530.1.am.mk, Zpz_sc00039.1.g00710.1.am.mk, Zpz_sc00039.1.g00720.1.am.mkhc, Zpz_sc00039.1.g00780.1.sm.mkhc, Zpz_sc00039.1.g00790.1.am.mk, Zpz_sc00040.1.g00170.1.am.mk, Zpz_sc00040.1.g00300.1.am.mk, Zpz_sc00040.1.g00310.1.am.mk, Zpz_sc00040.1.g00350.1.sm.mk, Zpz_sc00040.1.g00360.1.sm.mk, Zpz_sc00040.1.g00590.1.sm.mk, Zpz_sc00040.1.g00660.1.am.mk, Zpz_sc00041.1.g00040.1.am.mk, Zpz_sc00041.1.g00050.1.sm.mk, Zpz_sc00041.1.g00130.1.sm.mkhc, Zpz_sc00042.1.g00310.1.sm.mk,
Zpz_sc00043.1.g00310.1.sm.mk, Zpz_sc00043.1.g00420.1.am.mk, Zpz_sc00043.1.g00490.1.am.mk, Zpz_sc00044.1.g00100.1.am.mk, Zpz_sc00044.1.g00110.1.sm.mk, Zpz_sc00044.1.g00130.1.sm.mk, Zpz_sc00045.1.g00040.1.sm.mkhc, Zpz_sc00045.1.g00050.1.am.mk, Zpz_sc00045.1.g00110.1.sm.mk, Zpz_sc00045.1.g00260.1.es.mkhc, Zpz_sc00045.1.g00280.1.am.mk, Zpz_sc00045.1.g00540.1.am.mk, Zpz_sc00045.1.g00570.1.am.mk, Zpz_sc00045.1.g00580.1.am.mk, Zpz_sc00045.1.g00690.1.am.mk, Zpz_sc00046.1.g00110.1.sm.mk, Zpz_sc00046.1.g00220.1.sm.mk, Zpz_sc00046.1.g00240.1.am.mk, Zpz_sc00046.1.g00250.1.am.mk, Zpz_sc00046.1.g00270.1.sm.mkhc, Zpz_sc00046.1.g00410.1.sm.mk, Zpz_sc00046.1.g00500.1.am.mk, Zpz_sc00046.1.g00720.1.sm.mkhc, Zpz_sc00046.1.g00860.1.sm.mkhc, Zpz_sc00046.1.g00940.1.am.mkhc,
Zpz_sc00046.1.g01020.1.sm.mk, Zpz_sc00047.1.g00030.1.sm.mk, Zpz_sc00047.1.g00210.1.am.mk, Zpz_sc00047.1.g00250.1.sm.mk, Zpz_sc00047.1.g00290.1.am.mkhc, Zpz_sc00047.1.g00320.1.sm.mkhc, Zpz_sc00047.1.g00370.1.am.mk, Zpz_sc00047.1.g00380.1.am.mk, Zpz_sc00047.1.g00420.1.am.mkhc, Zpz_sc00047.1.g00460.1.sm.mk, Zpz_sc00048.1.g00020.1.am.mk, Zpz_sc00048.1.g00070.1.sm.mkhc, Zpz_sc00048.1.g00080.1.am.mk, Zpz_sc00048.1.g00120.1.sm.mk, Zpz_sc00048.1.g00130.1.sm.mk, Zpz_sc00048.1.g00140.1.am.mk, Zpz_sc00048.1.g00360.1.sm.mkhc, Zpz_sc00048.1.g00450.1.sm.mk, Zpz_sc00048.1.g00580.1.am.mkhc, Zpz_sc00048.1.g00700.1.am.mk, Zpz_sc00048.1.g00760.1.am.mk, Zpz_sc00049.1.g00040.1.sm.mkhc, Zpz_sc00049.1.g00080.1.sm.mk, Zpz_sc00049.1.g00090.1.am.mk, Zpz_sc00049.1.g00130.1.sm.mk,
Zpz_sc00050.1.g00160.1.am.mk, Zpz_sc00050.1.g00500.1.am.mk, Zpz_sc00050.1.g00640.1.am.mk, Zpz_sc00050.1.g00690.1.sm.mk, Zpz_sc00050.1.g00800.1.am.mk, Zpz_sc00050.1.g00850.1.sm.mk, Zpz_sc00050.1.g00860.1.am.mk, Zpz_sc00050.1.g00990.1.sm.mkhc, Zpz_sc00051.1.g00040.1.sm.mk, Zpz_sc00051.1.g00050.1.am.mk, Zpz_sc00051.1.g00100.1.sm.mk, Zpz_sc00051.1.g00150.1.am.mk, Zpz_sc00052.1.g00200.1.sm.mk, Zpz_sc00053.1.g00040.1.am.mk, Zpz_sc00053.1.g00110.1.sm.mk, Zpz_sc00053.1.g00200.1.sm.mk, Zpz_sc00053.1.g00220.1.am.mk, Zpz_sc00053.1.g00230.1.am.mk, Zpz_sc00054.1.g00130.1.sm.mkhc, Zpz_sc00054.1.g00150.1.sm.mk, Zpz_sc00054.1.g00300.1.am.mk, Zpz_sc00055.1.g00090.1.am.mk, Zpz_sc00055.1.g00100.1.sm.mk, Zpz_sc00055.1.g00200.1.sm.mk, Zpz_sc00055.1.g00320.1.sm.mk,
Zpz_sc00055.1.g00330.1.sm.mkhc, Zpz_sc00055.1.g00340.1.sm.mkhc, Zpz_sc00055.1.g00360.1.sm.mk, Zpz_sc00055.1.g00420.1.am.mk, Zpz_sc00055.1.g00590.1.sm.mk, Zpz_sc00055.1.g00610.1.sm.mkhc, Zpz_sc00055.1.g00620.1.sm.mkhc, Zpz_sc00055.1.g00670.1.am.mk, Zpz_sc00055.1.g00730.1.sm.mk, Zpz_sc00056.1.g00200.1.sm.mk, Zpz_sc00057.1.g00070.1.am.mk, Zpz_sc00057.1.g00270.1.sm.mk, Zpz_sc00057.1.g00340.1.am.mkhc, Zpz_sc00057.1.g00350.1.am.mk, Zpz_sc00057.1.g00470.1.sm.mkhc, Zpz_sc00057.1.g00500.1.sm.mk, Zpz_sc00057.1.g00540.1.am.mk, Zpz_sc00058.1.g00040.1.am.mk, Zpz_sc00058.1.g00090.1.sm.mk, Zpz_sc00058.1.g00100.1.sm.mk, Zpz_sc00058.1.g00280.1.sm.mk, Zpz_sc00058.1.g00320.1.sm.mkhc, Zpz_sc00058.1.g00410.1.sm.mkhc, Zpz_sc00059.1.g00050.1.sm.mk, Zpz_sc00060.1.g00200.1.sm.mkhc,
Zpz_sc00060.1.g00260.1.sm.mk, Zpz_sc00060.1.g00280.1.sm.mkhc, Zpz_sc00060.1.g00330.1.am.mk, Zpz_sc00060.1.g00370.1.sm.mkhc, Zpz_sc00060.1.g00560.1.sm.mkhc, Zpz_sc00060.1.g00670.1.am.mk, Zpz_sc00060.1.g00680.1.sm.mkhc, Zpz_sc00060.1.g00760.1.am.mk, Zpz_sc00060.1.g00860.1.am.mkhc, Zpz_sc00060.1.g00870.1.sm.mk, Zpz_sc00061.1.g00050.1.am.mk, Zpz_sc00061.1.g00140.1.am.mk, Zpz_sc00061.1.g00150.1.am.mk, Zpz_sc00061.1.g00380.1.sm.mk, Zpz_sc00062.1.g00060.1.am.mkhc, Zpz_sc00062.1.g00270.1.am.mk, Zpz_sc00062.1.g00460.1.am.mk, Zpz_sc00062.1.g00590.1.sm.mk, Zpz_sc00062.1.g00600.1.sm.mk, Zpz_sc00062.1.g00610.1.am.mk, Zpz_sc00062.1.g00630.1.am.mk, Zpz_sc00063.1.g00080.1.sm.mkhc, Zpz_sc00063.1.g00100.1.am.mk, Zpz_sc00063.1.g00390.1.am.mk, Zpz_sc00064.1.g00020.1.sm.mk,
Zpz_sc00064.1.g00390.1.am.mkhc, Zpz_sc00064.1.g00410.1.sm.mkhc, Zpz_sc00065.1.g00230.1.am.mk, Zpz_sc00067.1.g00050.1.sm.mkhc, Zpz_sc00067.1.g00090.1.am.mk, Zpz_sc00067.1.g00200.1.am.mk, Zpz_sc00067.1.g00250.1.sm.mk, Zpz_sc00067.1.g00260.1.am.mk, Zpz_sc00067.1.g00350.1.am.mk, Zpz_sc00068.1.g00230.1.sm.mk, Zpz_sc00068.1.g00330.1.am.mk, Zpz_sc00068.1.g00350.1.am.mkhc, Zpz_sc00068.1.g00380.1.sm.mkhc, Zpz_sc00068.1.g00450.1.am.mk, Zpz_sc00068.1.g00500.1.am.mk, Zpz_sc00069.1.g00060.1.am.mk, Zpz_sc00069.1.g00160.1.am.mk, Zpz_sc00069.1.g00170.1.am.mk, Zpz_sc00069.1.g00520.1.am.mk, Zpz_sc00069.1.g00540.1.am.mk, Zpz_sc00069.1.g00560.1.sm.mk, Zpz_sc00069.1.g00580.1.sm.mk, Zpz_sc00069.1.g00640.1.sm.mk, Zpz_sc00069.1.g00730.1.am.mk, Zpz_sc00070.1.g00010.1.sm.mk,
Zpz_sc00070.1.g00080.1.sm.mk, Zpz_sc00070.1.g00180.1.sm.mk, Zpz_sc00070.1.g00250.1.sm.mk, Zpz_sc00071.1.g00020.1.sm.mk, Zpz_sc00071.1.g00090.1.sm.mk, Zpz_sc00071.1.g00280.1.am.mkhc, Zpz_sc00072.1.g00070.1.am.mk, Zpz_sc00072.1.g00200.1.am.mk, Zpz_sc00072.1.g00520.1.sm.mk, Zpz_sc00072.1.g00530.1.sm.mkhc, Zpz_sc00073.1.g00050.1.sm.mkhc, Zpz_sc00073.1.g00390.1.am.mk, Zpz_sc00074.1.g00350.1.am.mk, Zpz_sc00074.1.g00610.1.sm.mk, Zpz_sc00074.1.g00670.1.sm.mk, Zpz_sc00075.1.g00060.1.am.mk, Zpz_sc00076.1.g00130.1.sm.mk, Zpz_sc00077.1.g00020.1.sm.mkhc, Zpz_sc00077.1.g00060.1.sm.mk, Zpz_sc00077.1.g00330.1.sm.mk, Zpz_sc00077.1.g00480.1.sm.mk, Zpz_sc00077.1.g00560.1.sm.mkhc, Zpz_sc00077.1.g00570.1.am.mk, Zpz_sc00077.1.g00620.1.am.mk, Zpz_sc00077.1.g00710.1.sm.mkhc,
Zpz_sc00077.1.g00750.1.sm.mk, Zpz_sc00077.1.g00790.1.am.mk, Zpz_sc00077.1.g00820.1.am.mkhc, Zpz_sc00078.1.g00060.1.am.mk, Zpz_sc00079.1.g00030.1.am.mkhc, Zpz_sc00079.1.g00330.1.sm.mkhc, Zpz_sc00079.1.g00570.1.sm.mk, Zpz_sc00080.1.g00090.1.am.mk, Zpz_sc00080.1.g00280.1.am.mk, Zpz_sc00080.1.g00300.1.am.mk, Zpz_sc00080.1.g00470.1.am.mk, Zpz_sc00081.1.g00090.1.sm.mk, Zpz_sc00081.1.g00130.1.sm.mk, Zpz_sc00081.1.g00140.1.am.mk, Zpz_sc00082.1.g00110.1.sm.mk, Zpz_sc00082.1.g00200.1.am.mk, Zpz_sc00083.1.g00010.1.am.mk, Zpz_sc00083.1.g00060.1.am.mk, Zpz_sc00083.1.g00310.1.am.mk, Zpz_sc00084.1.g00310.1.am.mk, Zpz_sc00084.1.g00390.1.sm.mkhc, Zpz_sc00084.1.g00480.1.sm.mkhc, Zpz_sc00084.1.g00490.1.sm.mk, Zpz_sc00084.1.g00620.1.sm.mk, Zpz_sc00084.1.g00630.1.am.mkhc,
Zpz_sc00085.1.g00050.1.am.mk, Zpz_sc00085.1.g00160.1.am.mk, Zpz_sc00085.1.g00170.1.am.mk, Zpz_sc00086.1.g00290.1.sm.mk, Zpz_sc00086.1.g00550.1.am.mk, Zpz_sc00086.1.g00560.1.am.mk, Zpz_sc00086.1.g00740.1.sm.mk, Zpz_sc00087.1.g00170.1.sm.mk, Zpz_sc00087.1.g00190.1.sm.mk, Zpz_sc00087.1.g00330.1.sm.mk, Zpz_sc00087.1.g00360.1.sm.mk, Zpz_sc00087.1.g00380.1.am.mk, Zpz_sc00088.1.g00060.1.am.mkhc, Zpz_sc00088.1.g00080.1.sm.mkhc, Zpz_sc00088.1.g00210.1.am.mkhc, Zpz_sc00088.1.g00220.1.am.mk, Zpz_sc00088.1.g00360.1.am.mk, Zpz_sc00088.1.g00470.1.sm.mk, Zpz_sc00088.1.g00580.1.am.mk, Zpz_sc00088.1.g00630.1.am.mk, Zpz_sc00088.1.g00640.1.am.mk, Zpz_sc00088.1.g00660.1.sm.mkhc, Zpz_sc00088.1.g00690.1.am.mk, Zpz_sc00088.1.g00700.1.am.mk, Zpz_sc00088.1.g00750.1.sm.mk,
Zpz_sc00088.1.g00760.1.am.mk, Zpz_sc00090.1.g00090.1.am.mk, Zpz_sc00090.1.g00110.1.am.mk, Zpz_sc00090.1.g00390.1.am.mk, Zpz_sc00090.1.g00620.1.am.mk, Zpz_sc00090.1.g00650.1.sm.mk, Zpz_sc00091.1.g00320.1.sm.mk, Zpz_sc00091.1.g00400.1.am.mk, Zpz_sc00091.1.g00410.1.am.mkhc, Zpz_sc00091.1.g00460.1.sm.mkhc, Zpz_sc00091.1.g00540.1.sm.mk, Zpz_sc00091.1.g00560.1.sm.mkhc, Zpz_sc00091.1.g00730.1.sm.mk, Zpz_sc00092.1.g00030.1.am.mk, Zpz_sc00092.1.g00040.1.sm.mk, Zpz_sc00092.1.g00190.1.am.mk, Zpz_sc00092.1.g00200.1.sm.mk, Zpz_sc00093.1.g00020.1.am.mk, Zpz_sc00093.1.g00120.1.am.mk, Zpz_sc00094.1.g00050.1.am.mk, Zpz_sc00094.1.g00060.1.am.mk, Zpz_sc00095.1.g00080.1.sm.mk, Zpz_sc00095.1.g00130.1.sm.mkhc, Zpz_sc00095.1.g00200.1.sm.mkhc, Zpz_sc00095.1.g00210.1.sm.mkhc,
Zpz_sc00095.1.g00290.1.sm.mk, Zpz_sc00095.1.g00300.1.am.mk, Zpz_sc00095.1.g00410.1.sm.mkhc, Zpz_sc00095.1.g00470.1.sm.mk, Zpz_sc00095.1.g00570.1.sm.mkhc, Zpz_sc00096.1.g00050.1.sm.mkhc, Zpz_sc00096.1.g00070.1.am.mk, Zpz_sc00096.1.g00220.1.sm.mkhc, Zpz_sc00096.1.g00250.1.sm.mkhc, Zpz_sc00096.1.g00260.1.sm.mk, Zpz_sc00096.1.g00320.1.am.mk, Zpz_sc00096.1.g00460.1.am.mk, Zpz_sc00096.1.g00530.1.sm.mk, Zpz_sc00096.1.g00620.1.am.mk, Zpz_sc00097.1.g00190.1.sm.mk, Zpz_sc00097.1.g00340.1.am.mk, Zpz_sc00097.1.g00500.1.sm.mkhc, Zpz_sc00097.1.g00510.1.am.mk, Zpz_sc00097.1.g00580.1.sm.mk, Zpz_sc00098.1.g00020.1.am.mk, Zpz_sc00098.1.g00060.1.am.mk, Zpz_sc00098.1.g00110.1.am.mk, Zpz_sc00098.1.g00160.1.sm.mk, Zpz_sc00098.1.g00170.1.sm.mkhc, Zpz_sc00098.1.g00180.1.sm.mk,
Zpz_sc00099.1.g00250.1.am.mk, Zpz_sc00101.1.g00310.1.am.mk, Zpz_sc00102.1.g00060.1.am.mkhc, Zpz_sc00103.1.g00120.1.am.mkhc, Zpz_sc00103.1.g00150.1.sm.mk, Zpz_sc00103.1.g00160.1.sm.mkhc, Zpz_sc00103.1.g00450.1.sm.mkhc, Zpz_sc00103.1.g00490.1.sm.mk, Zpz_sc00104.1.g00040.1.am.mk, Zpz_sc00104.1.g00330.1.am.mk, Zpz_sc00104.1.g00430.1.am.mk, Zpz_sc00104.1.g00460.1.am.mk, Zpz_sc00104.1.g00670.1.sm.mk, Zpz_sc00104.1.g00720.1.sm.mk, Zpz_sc00105.1.g00020.1.am.mk, Zpz_sc00105.1.g00100.1.es.mkhc, Zpz_sc00105.1.g00130.1.sm.mkhc, Zpz_sc00105.1.g00230.1.sm.mk, Zpz_sc00105.1.g00300.1.sm.mkhc, Zpz_sc00105.1.g00340.1.am.mk, Zpz_sc00105.1.g00370.1.am.mk, Zpz_sc00106.1.g00120.1.sm.mk, Zpz_sc00106.1.g00160.1.am.mk, Zpz_sc00106.1.g00200.1.am.mk, Zpz_sc00106.1.g00210.1.am.mk,
Zpz_sc00106.1.g00220.1.am.mk, Zpz_sc00106.1.g00240.1.am.mk, Zpz_sc00107.1.g00030.1.am.mk, Zpz_sc00107.1.g00050.1.am.mk, Zpz_sc00107.1.g00060.1.am.mk, Zpz_sc00107.1.g00070.1.am.mk, Zpz_sc00107.1.g00100.1.sm.mkhc, Zpz_sc00107.1.g00540.1.am.mk, Zpz_sc00107.1.g00570.1.sm.mk, Zpz_sc00107.1.g00600.1.am.mk, Zpz_sc00108.1.g00090.1.am.mk, Zpz_sc00108.1.g00100.1.sm.mk, Zpz_sc00108.1.g00110.1.am.mk, Zpz_sc00108.1.g00210.1.am.mk, Zpz_sc00108.1.g00400.1.am.mk, Zpz_sc00108.1.g00430.1.sm.mkhc, Zpz_sc00108.1.g00440.1.am.mk, Zpz_sc00108.1.g00520.1.am.mk, Zpz_sc00108.1.g00540.1.sm.mkhc, Zpz_sc00108.1.g00670.1.am.mk, Zpz_sc00109.1.g00040.1.sm.mk, Zpz_sc00109.1.g00050.1.sm.mk, Zpz_sc00109.1.g00180.1.am.mkhc, Zpz_sc00109.1.g00410.1.am.mk, Zpz_sc00109.1.g00420.1.am.mk,
Zpz_sc00109.1.g00520.1.sm.mk, Zpz_sc00109.1.g00560.1.sm.mkhc, Zpz_sc00109.1.g00600.1.am.mk, Zpz_sc00110.1.g00160.1.am.mk, Zpz_sc00110.1.g00220.1.sm.mk, Zpz_sc00110.1.g00310.1.am.mk, Zpz_sc00110.1.g00350.1.am.mk, Zpz_sc00110.1.g00520.1.am.mk, Zpz_sc00110.1.g00530.1.am.mkhc, Zpz_sc00111.1.g00150.1.am.mk, Zpz_sc00111.1.g00160.1.am.mkhc, Zpz_sc00111.1.g00240.1.am.mk, Zpz_sc00111.1.g00440.1.sm.mkhc, Zpz_sc00111.1.g00480.1.am.mk, Zpz_sc00112.1.g00020.1.am.mk, Zpz_sc00112.1.g00030.1.am.mk, Zpz_sc00112.1.g00070.1.am.mk, Zpz_sc00113.1.g00030.1.am.mk, Zpz_sc00113.1.g00040.1.am.mk, Zpz_sc00113.1.g00110.1.am.mk, Zpz_sc00113.1.g00160.1.am.mk, Zpz_sc00113.1.g00450.1.am.mk, Zpz_sc00113.1.g00470.1.am.mk, Zpz_sc00113.1.g00680.1.am.mk, Zpz_sc00113.1.g00690.1.am.mk,
Zpz_sc00114.1.g00090.1.am.mk, Zpz_sc00114.1.g00110.1.am.mk, Zpz_sc00114.1.g00130.1.am.mk, Zpz_sc00114.1.g00170.1.sm.mkhc, Zpz_sc00114.1.g00200.1.am.mk, Zpz_sc00115.1.g00170.1.am.mk, Zpz_sc00115.1.g00200.1.am.mk, Zpz_sc00115.1.g00290.1.am.mk, Zpz_sc00115.1.g00300.1.am.mk, Zpz_sc00115.1.g00460.1.am.mk, Zpz_sc00115.1.g00470.1.sm.mk, Zpz_sc00115.1.g00550.1.sm.mkhc, Zpz_sc00115.1.g00620.1.sm.mkhc, Zpz_sc00115.1.g00640.1.am.mk, Zpz_sc00116.1.g00210.1.sm.mk, Zpz_sc00117.1.g00090.1.sm.mk, Zpz_sc00117.1.g00170.1.am.mk, Zpz_sc00117.1.g00190.1.am.mk, Zpz_sc00117.1.g00360.1.sm.mk, Zpz_sc00117.1.g00380.1.am.mk, Zpz_sc00117.1.g00440.1.sm.mkhc, Zpz_sc00118.1.g00140.1.am.mk, Zpz_sc00119.1.g00020.1.sm.mkhc, Zpz_sc00119.1.g00070.1.sm.mkhc, Zpz_sc00119.1.g00390.1.sm.mk,
Zpz_sc00119.1.g00460.1.sm.mkhc, Zpz_sc00120.1.g00080.1.am.mk, Zpz_sc00120.1.g00150.1.sm.mk, Zpz_sc00120.1.g00280.1.sm.mk, Zpz_sc00120.1.g00620.1.sm.mkhc, Zpz_sc00120.1.g00710.1.sm.mk, Zpz_sc00121.1.g00050.1.sm.mk, Zpz_sc00121.1.g00080.1.am.mk, Zpz_sc00121.1.g00100.1.am.mk, Zpz_sc00121.1.g00420.1.sm.mk, Zpz_sc00121.1.g00490.1.sm.mkhc, Zpz_sc00121.1.g00510.1.sm.mk, Zpz_sc00121.1.g00560.1.sm.mkhc, Zpz_sc00121.1.g00570.1.sm.mkhc, Zpz_sc00122.1.g00170.1.sm.mkhc, Zpz_sc00123.1.g00010.1.sm.mk, Zpz_sc00124.1.g00020.1.sm.mkhc, Zpz_sc00124.1.g00180.1.sm.mk, Zpz_sc00124.1.g00320.1.am.mk, Zpz_sc00124.1.g00330.1.am.mk, Zpz_sc00124.1.g00390.1.sm.mk, Zpz_sc00124.1.g00450.1.sm.mkhc, Zpz_sc00124.1.g00560.1.sm.mkhc, Zpz_sc00124.1.g00600.1.sm.mk, Zpz_sc00124.1.g00640.1.sm.mk,
Zpz_sc00125.1.g00010.1.am.mk, Zpz_sc00125.1.g00030.1.sm.mk, Zpz_sc00125.1.g00140.1.am.mk, Zpz_sc00125.1.g00260.1.am.mk, Zpz_sc00126.1.g00030.1.am.mk, Zpz_sc00126.1.g00090.1.am.mk, Zpz_sc00126.1.g00110.1.sm.mk, Zpz_sc00126.1.g00240.1.sm.mkhc, Zpz_sc00127.1.g00190.1.sm.mk, Zpz_sc00127.1.g00200.1.sm.mkhc, Zpz_sc00127.1.g00370.1.am.mk, Zpz_sc00127.1.g00380.1.sm.mkhc, Zpz_sc00127.1.g00570.1.sm.mkhc, Zpz_sc00127.1.g00580.1.sm.mkhc, Zpz_sc00127.1.g00700.1.sm.mk, Zpz_sc00128.1.g00030.1.am.mk, Zpz_sc00130.1.g00080.1.sm.mk, Zpz_sc00130.1.g00240.1.am.mk, Zpz_sc00130.1.g00250.1.sm.mkhc, Zpz_sc00130.1.g00390.1.am.mkhc, Zpz_sc00130.1.g00460.1.am.mk, Zpz_sc00130.1.g00490.1.sm.mkhc, Zpz_sc00132.1.g00070.1.am.mk, Zpz_sc00132.1.g00100.1.am.mk, Zpz_sc00132.1.g00110.1.am.mk,
Zpz_sc00132.1.g00170.1.sm.mk, Zpz_sc00132.1.g00180.1.am.mk, Zpz_sc00132.1.g00200.1.am.mk, Zpz_sc00132.1.g00220.1.am.mkhc, Zpz_sc00132.1.g00240.1.am.mk, Zpz_sc00132.1.g00250.1.am.mk, Zpz_sc00132.1.g00390.1.sm.mk, Zpz_sc00132.1.g00400.1.sm.mk, Zpz_sc00132.1.g00420.1.sm.mkhc, Zpz_sc00132.1.g00520.1.am.mk, Zpz_sc00132.1.g00550.1.am.mk, Zpz_sc00133.1.g00170.1.am.mkhc, Zpz_sc00134.1.g00040.1.sm.mkhc, Zpz_sc00134.1.g00060.1.am.mk, Zpz_sc00134.1.g00070.1.am.mk, Zpz_sc00134.1.g00080.1.sm.mk, Zpz_sc00134.1.g00180.1.es.mkhc, Zpz_sc00134.1.g00330.1.am.mkhc, Zpz_sc00134.1.g00340.1.am.mk, Zpz_sc00134.1.g00420.1.am.mk, Zpz_sc00134.1.g00600.1.sm.mk, Zpz_sc00136.1.g00070.1.am.mk, Zpz_sc00137.1.g00300.1.am.mk, Zpz_sc00137.1.g00360.1.am.mkhc, Zpz_sc00137.1.g00410.1.am.mk
